Organism: Zea mays
Source: CornCyc table of 20230103 (computationally predicted pathway/genome database)

Reaction steps:
1. fumarate + H2O <=> (S)-malate (EC 4.2.1.2)
   enzyme: fumarase C, encoded by Zm00001eb016240, Zm00001eb165980
   follows step 9
2. (S)-malate + NAD+ <=> oxaloacetate + NADH + H+ (EC 1.1.1.37)
   enzyme: malate dehydrogenase, encoded by Zm00001eb041400, Zm00001eb045790, Zm00001eb059070, Zm00001eb074700, Zm00001eb134330, Zm00001eb158270, Zm00001eb179730, Zm00001eb221790, Zm00001eb296550, Zm00001eb304640, Zm00001eb328310, Zm00001eb344340, Zm00001eb373750
   enzyme: (S)-malate dehydrogenase (NAD(+), oxaloacetate-forming), encoded by Zm00001eb220780, Zm00001eb321980
3. acetyl-CoA + H2O + oxaloacetate => citrate + coenzyme A + H+ (EC 2.3.3.3, 2.3.3.16, 2.3.3.1)
   enzyme: citrate synthase, encoded by Zm00001eb206090, Zm00001eb206100, Zm00001eb236450, Zm00001eb239300
4. citrate <=> cis-aconitate + H2O (EC 4.2.1.3)
   enzyme: aconitate hydratase, encoded by Zm00001eb002960, Zm00001eb041620, Zm00001eb089800, Zm00001eb105870, Zm00001eb131380, Zm00001eb171440, Zm00001eb234010, Zm00001eb234020, Zm00001eb264430, Zm00001eb312320, Zm00001eb394900, Zm00001eb402710, Zm00001eb419110
5. cis-aconitate + H2O <=> D-threo-isocitrate (EC 4.2.1.3)
   enzyme: aconitate hydratase, encoded by Zm00001eb002960, Zm00001eb041620, Zm00001eb089800, Zm00001eb105870, Zm00001eb131380, Zm00001eb171440, Zm00001eb234010, Zm00001eb234020, Zm00001eb264430, Zm00001eb312320, Zm00001eb394900, Zm00001eb402710, Zm00001eb419110
6. NAD+ + D-threo-isocitrate => 2-oxoglutarate + NADH + CO2 (EC 1.1.1.286, 1.1.1.41)
   enzyme: isocitrate dehydrogenase, encoded by Zm00001eb013290, Zm00001eb128830, Zm00001eb183760, Zm00001eb246080, Zm00001eb332780, Zm00001eb424940
7. 2-oxoglutarate + coenzyme A + NAD+ => succinyl-CoA + CO2 + NADH (EC 1.2.1.105)
   no enzyme is linked to this step in the database
8. succinyl-CoA + ADP + phosphate <=> succinate + coenzyme A + ATP (EC 6.2.1.5)
   enzyme: succinyl-CoA synthetase, encoded by Zm00001eb107590, Zm00001eb185030, Zm00001eb247500, Zm00001eb277730, Zm00001eb283930, Zm00001eb325420
9. an electron-transfer quinone + succinate [in] <=> an electron-transfer quinol + fumarate [in] (EC 1.3.5.1; location: inner membrane (sensu Gram-negative Bacteria))
   enzyme: succinate dehydrogenase, encoded by Zm00001eb017710, Zm00001eb018220, Zm00001eb044740, Zm00001eb069360, Zm00001eb071910, Zm00001eb097190, Zm00001eb097260, Zm00001eb100150, Zm00001eb117970, Zm00001eb173490, Zm00001eb175570, Zm00001eb221180, Zm00001eb229330, Zm00001eb261270, Zm00001eb290870, Zm00001eb299550, Zm00001eb306180, Zm00001eb315360, Zm00001eb337870, Zm00001eb358070, Zm00001eb375150, Zm00001eb422230, Zm00001eb442300

Genes (69): Zm00001eb016240, Zm00001eb165980, Zm00001eb041400, Zm00001eb045790, Zm00001eb059070, Zm00001eb074700, Zm00001eb134330, Zm00001eb158270, Zm00001eb179730, Zm00001eb221790, Zm00001eb296550, Zm00001eb304640, Zm00001eb328310, Zm00001eb344340, Zm00001eb373750, Zm00001eb220780, Zm00001eb321980, Zm00001eb206090, Zm00001eb206100, Zm00001eb236450, Zm00001eb239300, Zm00001eb002960, Zm00001eb041620, Zm00001eb089800, Zm00001eb105870, Zm00001eb131380, Zm00001eb171440, Zm00001eb234010, Zm00001eb234020, Zm00001eb264430, Zm00001eb312320, Zm00001eb394900, Zm00001eb402710, Zm00001eb419110, Zm00001eb013290, Zm00001eb128830, Zm00001eb183760, Zm00001eb246080, Zm00001eb332780, Zm00001eb424940, Zm00001eb107590, Zm00001eb185030, Zm00001eb247500, Zm00001eb277730, Zm00001eb283930, Zm00001eb325420, Zm00001eb017710, Zm00001eb018220, Zm00001eb044740, Zm00001eb069360, Zm00001eb071910, Zm00001eb097190, Zm00001eb097260, Zm00001eb100150, Zm00001eb117970, sdh2-rps14, Zm00001eb175570, Zm00001eb221180, Zm00001eb229330, Zm00001eb261270, Zm00001eb290870, Zm00001eb299550, Zm00001eb306180, Zm00001eb315360, Zm00001eb337870, Zm00001eb358070, SDH2-1_5, Zm00001eb422230, Zm00001eb442300

This is the pathway TCA cycle II (plants and fungi)

Identifier: PWY-5690
Synonyms: TCA cycle -- aerobic respiration; tricarboxylic acid cycle; citric acid cycle; Szent-Gyorgyi-Krebs cycle; Krebs cycle
Pathway class: TCA cycle
Part of: superpathway of cytosolic glycolysis (plants), pyruvate dehydrogenase and TCA cycle
Evidence in the reference record: computational

Summary (from the reference record of this pathway):
One of the main differences between the eukaryotic TCA cycle (described in this pathway) and the prokaryotic TCA cycle I (prokaryotic) is that the later contains an alternative route between (S)-malate and oxaloacetate, catalyzed by the enzyme malate:quinone oxidoreductase (EC 1.1.99.16). That enzyme is found in some bacteria, but is absence from most eukaryotes, in which the reaction is catalyzed only by the mitochondrial malate dehydrogenase (EC 1.1.1.37). Another difference concerns the enzyme isocitrate dehydrogenase. Prokaryotes possess only an isocitrate dehydrogenase (NADP-dependent) form, which supports both respiration via the TCA cycle and glutamate biosynthesis for anabolic reactions. Eukaryotes, on the other hand, have two types of the enzyme - NADP-dependent forms (EC 1.1.1.42) and NAD-dependent forms (EC 1.1.1.41). It has been shown that the NADP-dependent enzymes are involved primarily in glutamate biosynthesis, while the NAD-dependent enzymes are involved in respiration [PMID 2198251].
